L-threonine biosynthesis in Arthrobacter livingstonensis

Class: Amino-acid biosynthesis. Proteins placed by automatic annotation (unreviewed entries).

Sub-pathway: L-threonine from L-aspartate
Step 1 of 5: aspartate kinase (EC 2.7.2.4). Genes: CVV68_00135 (A0A2V5LFL7)
  L-aspartate + ATP = 4-phospho-L-aspartate + ADP [RHEA:23776]
Step 2 of 5: aspartate-semialdehyde dehydrogenase (EC 1.2.1.11). Genes: asd (CVV68_11300, A0A2V5L6V8)
  L-aspartate 4-semialdehyde + phosphate + NADP(+) = 4-phospho-L-aspartate + NADPH + H(+) [RHEA:24284]
Step 3 of 5: homoserine dehydrogenase (EC 1.1.1.3). Genes: CVV68_05100 (A0A2V5LMD8)
  L-homoserine + NAD(+) = L-aspartate 4-semialdehyde + NADH + H(+) [RHEA:15757]
  L-homoserine + NADP(+) = L-aspartate 4-semialdehyde + NADPH + H(+) [RHEA:15761]
Step 4 of 5: homoserine kinase (EC 2.7.1.39). Genes: thrB (CVV68_05110, A0A2V5LAL5)
  L-homoserine + ATP = O-phospho-L-homoserine + ADP + H(+) [RHEA:13985]
Step 5 of 5: threonine synthase (EC 4.2.3.1). Genes: CVV68_05105 (A0A2V5LM60)
  O-phospho-L-homoserine + H2O = L-threonine + phosphate [RHEA:10840]
